Sinorhizobium meliloti R11

Carbohydrate-active enzymes of this genome, by CAZy family (locus or protein name [GenBank protein]).
Taxonomy ID: 382
Lineage: cellular organisms; Bacteria; Pseudomonadati; Pseudomonadota; Alphaproteobacteria; Hyphomicrobiales; Rhizobiaceae; Sinorhizobium/Ensifer group; Sinorhizobium
Glycoside Hydrolases (GH) in 20 proteins; GlycosylTransferases (GT) in 30 proteins; Carbohydrate Esterases (CE) in 4 proteins; Carbohydrate-Binding Modules (CBM) in 2 proteins

GH3
  Q1M64_24990 (NagZ) (fragment) [WKL42312.1]
GH4
  Q1M64_12345 (fragment) [WKL39760.1]
  Q1M64_12350 (fragment) [WKL39761.1]
GH13
  Q1M64_15500 (fragment) [WKL40074.1]
  Q1M64_15495 (fragment) [WKL40073.1]
GH19
  Q1M64_05130 (fragment) [WKL39024.1]
  Q1M64_21770 (fragment) [WKL41939.1]
GH20
  Q1M64_10090 [WKL40285.1]
GH23
  Q1M64_04475 [WKL38965.1]
GH25
  Q1M64_28115 [WKL40772.1]
  Q1M64_20430 [WKL41776.1]
GH42
  Q1M64_11435 [WKL40395.1]
GH63
  Q1M64_11445 (fragment) [WKL40397.1]
  Q1M64_11450 (fragment) [WKL40398.1]
GH102
  Q1M64_15815 (fragment) [WKL42381.1]
GH103
  Q1M64_28120 [WKL40773.1]
  Q1M64_33955 [WKL41324.1]
GH172
  Q1M64_14830 [WKL40000.1]
GHnc
  Q1M64_28675 [WKL40817.1]
  Q1M64_19300 [WKL42279.1]
GT1
  Q1M64_09825 [WKL40262.1]
  Q1M64_09815 [WKL40261.1]
GT2
  Q1M64_13035 (fragment) [WKL39824.1]
  Q1M64_13045 (fragment) [WKL39825.1]
  Q1M64_13105 (fragment) [WKL39831.1]
  Q1M64_10240 [WKL40421.1]
  Q1M64_27065 (fragment) [WKL40659.1]
  Q1M64_02495 (NodC) [WKL39503.1]
GT4
  Q1M64_15395 [WKL40060.1]
  Q1M64_13100 (fragment) [WKL39830.1]
  Q1M64_09665 [WKL40256.1]
  Q1M64_14785 [WKL39995.1]
  Q1M64_24735 [WKL42233.1]
  Q1M64_22760 [WKL42045.1]
GT5
  Q1M64_31615 (GlgA) [WKL41093.1]
  Q1M64_08735 (GlgA) (fragment) [WKL40413.1]
GT8
  Q1M64_31000 [WKL41031.1]
GT19
  Q1M64_24305 (LpxB) [WKL42196.1]
GT20
  Q1M64_06955 (OtsA) [WKL39206.1]
GT30
  Q1M64_20115 (WaaA) [WKL41749.1]
GT38
  Q1M64_08960 (fragment) [WKL40415.1]
  Q1M64_09030 (fragment) [WKL40416.1]
  Q1M64_09035 (fragment) [WKL40200.1]
GT51
  Q1M64_00380 [WKL39307.1]
  Q1M64_33695 (MtgA) [WKL41302.1]
GT83
  Q1M64_21310 [WKL41865.1]
GT107
  Q1M64_08995 [WKL40195.1]
GTnc
  Q1M64_13195 [WKL39841.1]
  Q1M64_14790 [WKL39996.1]
  Q1M64_27080 (fragment) [WKL40661.1]
CE4
  Q1M64_09905 (PuuE) [WKL40267.1]
  Q1M64_11835 (PuuE) [WKL39718.1]
  Q1M64_02500 (NodB) [WKL39504.1]
CE11
  Q1M64_27965 (LpxC) [WKL40762.1]
CBM50
  Q1M64_24925 [WKL42250.1]
  Q1M64_24930 [WKL42251.1]